L-proline biosynthesis in Theropithecus gelada

Class: Amino-acid biosynthesis. Proteins placed by automatic annotation (unreviewed entries).

Sub-pathway: L-glutamate 5-semialdehyde from L-glutamate
Step 2 of 2: glutamate-5-semialdehyde dehydrogenase (EC 1.2.1.41); glutamate 5-kinase (EC 2.7.2.11). Genes: ALDH18A1 (A0A8D2EZN9)
  L-glutamate 5-semialdehyde + phosphate + NADP(+) = L-glutamyl 5-phosphate + NADPH + H(+) [RHEA:19541]
  L-glutamate + ATP = L-glutamyl 5-phosphate + ADP [RHEA:14877]

Sub-pathway: L-glutamate 5-semialdehyde from L-ornithine
Step 1 of 1: ornithine aminotransferase (EC 2.6.1.13). Genes: OAT (A0A8D2GJV8)
  a 2-oxocarboxylate + L-ornithine = L-glutamate 5-semialdehyde + an L-alpha-amino acid [RHEA:13877]
  L-ornithine + 2-oxoglutarate = L-glutamate 5-semialdehyde + L-glutamate [RHEA:25160]

Sub-pathway: L-proline from L-glutamate 5-semialdehyde
Step 1 of 1: pyrroline-5-carboxylate reductase (EC 1.5.1.2). Genes: PYCR2 (A0A8D2EDI4), PYCR1 (A0A8D2F096)
  L-proline + NAD(+) = (S)-1-pyrroline-5-carboxylate + NADH + 2 H(+) [RHEA:14105]
  L-proline + NADP(+) = (S)-1-pyrroline-5-carboxylate + NADPH + 2 H(+) [RHEA:14109]
Step 1 of 1: pyrroline-5-carboxylate reductase (EC 1.5.1.2). Genes: PYCR2 (A0A8D2EEI1), PYCR3 (A0A8D2K3A9)
  L-proline + NADP(+) = (S)-1-pyrroline-5-carboxylate + NADPH + 2 H(+) [RHEA:14109]
  L-proline + NAD(+) = (S)-1-pyrroline-5-carboxylate + NADH + 2 H(+) [RHEA:14105]
